# Ascorbate and aldarate metabolism - Methylobacterium radiotolerans
KEGG pathway mrd00053
Organism: Methylobacterium radiotolerans (Prokaryotes > Bacteria > Alphaproteobacteria > Methylobacterium)
Genes are placed on KEGG's reference pathway by orthology. The organism may not use every step.
Class: Metabolism > Carbohydrate metabolism

UDP-GlcA/GalA biosynthesis, UDP-Glc => UDP-GlcA => UDP-GalA (module M00999, complete in this genome):
Step 1: UDP-glucose => UDP-glucuronate. UDP-glucose + H2O + 2 NAD+ <=> UDP-glucuronate + 2 NADH + 2 H+ (R00286, EC 1.1.1.22). Catalysed by UDPglucose 6-dehydrogenase: Mrad2831_0953, Mrad2831_4606.
Step 2: UDP-glucuronate <=> UDP-D-galacturonate (R01385, EC 5.1.3.6). Catalysed by UDP-glucuronate 4-epimerase: Mrad2831_0674.

Further reactions:
  L-Gulonate <=> L-Gulono-1,4-lactone. L-Gulono-1,4-lactone + H2O <=> L-Gulonate (R02933, EC 3.1.1.17). Catalysed by gluconolactonase: Mrad2831_0597, Mrad2831_2122, Mrad2831_4136, Mrad2831_5415, Mrad2831_5439, Mrad2831_6221.
  D-Glucuronolactone <=> D-Glucarate. D-Glucuronolactone + NAD+ + 2 H2O <=> D-Glucarate + NADH + H+ (R02957, EC 1.2.1.3). Catalysed by aldehyde dehydrogenase (NAD+): Mrad2831_3253, Mrad2831_4757, Mrad2831_4827.
  D-Glucarate <=> 5-Dehydro-4-deoxy-D-glucarate. D-Glucarate <=> 5-Dehydro-4-deoxy-D-glucarate + H2O (R02752, EC 4.2.1.40). Catalysed by glucarate dehydratase: Mrad2831_5152.
  5-Dehydro-4-deoxy-D-glucarate <=> 2,5-Dioxopentanoate. 5-Dehydro-4-deoxy-D-glucarate <=> 2,5-Dioxopentanoate + H2O + CO2 (R02279, EC 4.2.1.41). Catalysed by 5-dehydro-4-deoxyglucarate dehydratase: Mrad2831_5150.
  2,5-Dioxopentanoate <=> 2-Oxoglutarate. 2,5-Dioxopentanoate + NADP+ + H2O <=> 2-Oxoglutarate + NADPH + H+ (R00264, EC 1.2.1.26, 1.2.1.3). Catalysed by aldehyde dehydrogenase (NAD+): Mrad2831_3253, Mrad2831_4757, Mrad2831_4827; 2,5-dioxopentanoate dehydrogenase: Mrad2831_2116.
  D-Glucarate <=> 2-Dehydro-3-deoxy-D-glucarate. D-Glucarate <=> 2-Dehydro-3-deoxy-D-glucarate + H2O (R08056, EC 4.2.1.40). Catalysed by glucarate dehydratase: Mrad2831_5152.
  2-Dehydro-3-deoxy-L-arabinonate <=> 2,5-Dioxopentanoate. 2-Dehydro-3-deoxy-L-arabinonate <=> 2,5-Dioxopentanoate + H2O (R02278, EC 4.2.1.43). Catalysed by 2-keto-3-deoxy-L-arabinonate dehydratase: Mrad2831_4925.
  D-Galacturonate => D-Galactaro-1,5-lactone. D-Galacturonate + NAD+ <=> D-Galactaro-1,5-lactone + NADH + H+ (R10841, EC 1.1.1.203). Catalysed by uronate dehydrogenase: Mrad2831_3413.
  D-Galactarate <=> 5-Dehydro-4-deoxy-D-glucarate. D-Galactarate <=> 5-Dehydro-4-deoxy-D-glucarate + H2O (R05608, EC 4.2.1.42). Catalysed by galactarate dehydratase: Mrad2831_1778.

Compounds on the reference map, across all species:
Pyruvate; 2-Oxoglutarate; UDP-glucose; Ascorbate; GDP-mannose; myo-Inositol; UDP-glucuronate; D-Glucuronate; D-Arabinose; D-Xylulose 5-phosphate; L-Arabinose; D-Galacturonate; 2,5-Dioxopentanoate; L-Arabinonate; D-Tagaturonate; UDP-D-galacturonate; 3-Dehydro-L-gulonate; D-Arabinono-1,4-lactone; 5-Dehydro-4-deoxy-D-glucarate; 2-Dehydro-3-deoxy-L-arabinonate; L-Gulonate; D-Glucarate; D-Arabinonate; D-Galactarate; L-Gulono-1,4-lactone; Monodehydroascorbate; L-Ribulose 5-phosphate; L-Arabinono-1,4-lactone; L-Galactono-1,4-lactone; 2-Hydroxy-3-oxopropanoate; Threonate; L-Galactose; GDP-L-galactose; D-Glucuronolactone; beta-D-Glucuronoside; 3-Dehydro-L-threonate; L-xylo-Hexulonolactone; L-Xylulose 5-phosphate; 2-Dehydro-3-deoxy-D-xylonate; 2-Dehydro-3-deoxy-D-glucarate; 1-Phospho-alpha-D-galacturonate; (4R,5S)-4,5,6-Trihydroxy-2,3-dioxohexanoate; D-Glucuronate 1-phosphate; L-Xylonate; L-Lyxonate; Dehydroascorbate; Dehydro-D-arabinono-1,4-lactone; 3-Dehydro-L-gulonate 6-phosphate; L-Gulose; L-Gulose 1-phosphate; GDP-L-gulose; beta-L-Galactose 1-phosphate; L-Galactonate; L-Ascorbate 6-phosphate; D-Galactaro-1,5-lactone; D-Galactaro-1,4-lactone; L-Galactono-1,5-lactone

Modules complete in this genome:
  UDP-GlcA/GalA biosynthesis, UDP-Glc => UDP-GlcA => UDP-GalA (M00999)

Related pathways:
  Citrate cycle (TCA cycle); Pentose and glucuronate interconversions; Fructose and mannose metabolism; Amino sugar and nucleotide sugar metabolism; Glyoxylate and dicarboxylate metabolism
